One subsystem of EMBL GEMs Mobilibacterium timonense Marseille P3194, a genome-scale metabolic model of Mobilibacterium timonense Marseille P3194: 3 reactions and 2 genes.
The model file names no subsystems; reactions are grouped by the subsystem or pathway that their identifiers have in BiGG, VMH, KEGG or MetaCyc, so a group may be only a fragment of its pathway.

1. L-2,3,4,5-tetrahydrodipicolinate N2-acetyltransferase, EC 2.3.1.89
   Acetyl-CoA + H2O + 2,3,4,5-Tetrahydrodipicolinate -> CoA + N-Acetyl-L-2-amino-6-oxopimelate  (cytosol)
   Genes: WP_077390125.1

2. E N-acetyl-L,L-diaminopimelate aminotransferase, EC 2.6.1.-
   L-Glutamate + N-Acetyl-L-2-amino-6-oxopimelate <-> 2-Oxoglutarate + N6-Acetyl-LL-2,6-diaminoheptanedioate  (cytosol)
   Genes: WP_077391344.1

3. N-acetyl-L,L-diaminopimelate deacetylase, EC 3.5.1.47
   H2O + N6-Acetyl-LL-2,6-diaminoheptanedioate <-> LL-2,6-Diaminoheptanedioate + Acetate  (cytosol)

Genes: WP_077391344.1, WP_077390125.1

Subsystem: Lysine biosynthesis